EMBL GEMs Caldithrix abyssi DSM 13497 LF13: Inorganic Ion Transport and Metabolism
Organism: Caldithrix abyssi DSM 13497 LF13
34 reactions and 26 genes.
The model file names no subsystems; reactions are grouped by the subsystem or pathway that their identifiers have in BiGG, VMH, KEGG or MetaCyc, so a group may be only a fragment of its pathway.

reaction | equation | compartment | EC | gene rule | PMID
CAt6pp: Calcium / sodium antiporter (1:1) | Calcium [cytosol] + Sodium [periplasm] <=> Sodium [cytosol] + Calcium [periplasm] | several | - | WP_006926756.1 | -
CLt3_2pp: Chloride transport out via proton antiport (2:1) (periplasm) | H+ [cytosol] + 2 Chloride [periplasm] => 2 Chloride [cytosol] + H+ [periplasm] | several | - | WP_006929756.1 | -
CU1Opp: Cuprous Oxidase (Cu+1) | 4 Cu+ + 4 H+ + O2 => 4 Cu2+ + 2 H2O | periplasm | 1.16.3 | WP_006927669.1 or WP_006927672.1 | -
CU2tpp: Copper transport in via permease (no H+) | Cu2+ [periplasm] => Cu2+ [cytosol] | several | - | WP_006928030.1 | -
CU2abcpp: Copper (Cu+2) ABC transporter (periplasm) | ATP [cytosol] + Cu2+ [cytosol] + H2O [cytosol] => ADP [cytosol] + H+ [cytosol] + Phosphate [cytosol] + Cu2+ [periplasm] | several | 3.6.3.4 | WP_006927877.1 | -
FE2abcpp: Iron (II) transport via ABC system (periplasm) | ATP [cytosol] + H2O [cytosol] + Fe2+ [periplasm] => ADP [cytosol] + Fe2+ [cytosol] + H+ [cytosol] + Phosphate [cytosol] | several | - | WP_006928811.1 | -
FE2tpp: Iron (+2) transport in via permease (no H+) | Fe2+ [periplasm] => Fe2+ [cytosol] | several | - | WP_006928030.1 | -
FEENTERabcpp: Fe-enterobactin transport via ABC system (periplasm) | ATP [cytosol] + H2O [cytosol] + Fe-enterobactin [periplasm] => ADP [cytosol] + Fe-enterobactin [cytosol] + H+ [cytosol] + Phosphate [cytosol] | several | 3.6.3.34 | - | -
FEENTERR2: Fe-enterobactin reduction (Fe(III)-unloading) | 2 Fe-enterobactin + Reduced FMN => 2 Enterochelin + 2 Fe2+ + FMN + 2 H+ | cytosol | - | - | -
FEENTERtex: Enterochelin transport (secretion periplasm) | Enterochelin [periplasm] + H+ [periplasm] => H+ [cytosol] + Enterochelin [extracellular space] | several | - | WP_006929825.1 or WP_081475113.1 | -
FEROpp: Ferroxidase | 4 Fe2+ + 4 H+ + O2 => 4 Fe3+ + 2 H2O | periplasm | 1.16.3.1 | WP_006927669.1 or WP_006927672.1 | -
MG2uabcpp: Magnesium (Mg+2) ABC transporter (ubtake, periplasm) | ATP [cytosol] + H2O [cytosol] + Magnesium [periplasm] => ADP [cytosol] + H+ [cytosol] + Magnesium [cytosol] + Phosphate [cytosol] | several | 3.6.3.2 | WP_006928819.1 | -
NAt3_2pp: Sodium proton antiporter (H:NA is 2) (periplasm) | Sodium [cytosol] + 2 H+ [periplasm] => 2 H+ [cytosol] + Sodium [periplasm] | several | - | WP_006929055.1 | -
NAt3pp: Sodium transport out via proton antiport (cytoplasm to periplasm) | Sodium [cytosol] + H+ [periplasm] => H+ [cytosol] + Sodium [periplasm] | several | - | WP_006930168.1 | -
NH4tpp: Ammonia reversible transport (periplasm) | Ammonium [periplasm] <=> Ammonium [cytosol] | several | - | none (spontaneous) | -
NO3t7pp: Nitrate transport in via nitrite antiport (periplasm) | Nitrite [cytosol] + Nitrate [periplasm] => Nitrate [cytosol] + Nitrite [periplasm] | several | - | - | -
NOtpp: NO transport (diffusion) | Nitric oxide [periplasm] <=> Nitric oxide [cytosol] | several | - | none (spontaneous) | -
O2tpp: O2 transport via diffusion (periplasm) | O2 [periplasm] <=> O2 [cytosol] | several | - | none (spontaneous) | -
PIuabcpp: Phosphate transport via ABC system (uptake, periplasm) | ATP [cytosol] + H2O [cytosol] + Phosphate [periplasm] => ADP [cytosol] + H+ [cytosol] + 2 Phosphate [cytosol] | several | 3.6.3.27 | WP_006929825.1 and WP_006929826.1 and WP_006929827.1 and WP_006929828.1 | -
SO4t2pp: Sulfate transport in via proton symport (periplasm to cytoplasm) | H+ [periplasm] + Sulfate [periplasm] => H+ [cytosol] + Sulfate [cytosol] | several | - | - | -
CD2t3pp: Cadmium (Cd+2) transport out via proton antiport (periplasm) | Cadmium [cytosol] + H+ [periplasm] => H+ [cytosol] + Cadmium [periplasm] | several | - | WP_006926841.1 | -
CD2tpp: Cadmium (+2) transport in via permease (no H+) | Cadmium [periplasm] => Cadmium [cytosol] | several | - | WP_006928030.1 | -
COBALT2abcpp: Cobalt (Co+2) ABC transporter (periplasm) | ATP [cytosol] + Co2+ [cytosol] + H2O [cytosol] => ADP [cytosol] + H+ [cytosol] + Phosphate [cytosol] + Co2+ [periplasm] | several | - | WP_006927944.1 | -
Cobalt2abcppI: Cobalt II transport via ABC system periplasm I | ATP [cytosol] + H2O [cytosol] + Co2+ [periplasm] => ADP [cytosol] + Co2+ [cytosol] + H+ [cytosol] + Phosphate [cytosol] | several | - | WP_006930848.1 and WP_006930849.1 and WP_006930850.1 | -
COBALT2t3pp: Cobalt (Co+2) transport out via proton antiport (periplasm) | Co2+ [cytosol] + H+ [periplasm] => H+ [cytosol] + Co2+ [periplasm] | several | - | WP_006926841.1 | -
COBALT2tpp: Cobalt transport in via permease (no H+) | Co2+ [periplasm] => Co2+ [cytosol] | several | - | WP_006928030.1 | -
Kt2pp: Potassium transport in via proton symport (periplasm) | H+ [periplasm] + Potassium [periplasm] => H+ [cytosol] + Potassium [cytosol] | several | - | WP_006928370.1 or WP_006929876.1 or (WP_006926640.1 and WP_006926641.1 and WP_006929111.1) | -
Kt3pp: Potassium transport out via proton antiport (periplasm) | Potassium [cytosol] + H+ [periplasm] => H+ [cytosol] + Potassium [periplasm] | several | - | WP_006929053.1 | -
MN2t3pp: Manganese (Mn+2) transport out via proton antiport (periplasm) | Mn2+ [cytosol] + H+ [periplasm] => H+ [cytosol] + Mn2+ [periplasm] | several | - | WP_006926841.1 | -
MN2tpp: Manganese transport in via permease (no H+) | Mn2+ [periplasm] => Mn2+ [cytosol] | several | - | WP_006928030.1 | -
NI2t3pp: Nickle (Ni+2) transport out via proton antiport (periplasm) | Nickel [cytosol] + H+ [periplasm] => H+ [cytosol] + Nickel [periplasm] | several | - | WP_006926841.1 | -
NI2uabcpp: Nickel transport via ABC system (uptake, periplasm) | ATP [cytosol] + H2O [cytosol] + Nickel [periplasm] => ADP [cytosol] + H+ [cytosol] + Nickel [cytosol] + Phosphate [cytosol] | several | 3.6.3.24 | WP_006930848.1 and WP_006930849.1 and WP_006930850.1 | -
ZN2t3pp: Zinc (Zn+2) transport out via proton antiport (periplasm) | Zinc [cytosol] + H+ [periplasm] => H+ [cytosol] + Zinc [periplasm] | several | - | WP_006926841.1 | -
ZN2tpp: Zinc transport in via permease (no H+) | Zinc [periplasm] => Zinc [cytosol] | several | - | WP_006928030.1 | -